Purine nucleoside salvage in Crenothrix polyspora

Class: Purine metabolism. Proteins placed by automatic annotation (unreviewed entries).

Member: purine-nucleoside phosphorylase (EC 2.4.2.1). Genes: CRENPOLYSF1_150056 (A0A1R4H3H8), CRENPOLYSF2_380015 (A0A1R4HDU2)
  a purine D-ribonucleoside + phosphate = a purine nucleobase + alpha-D-ribose 1-phosphate [RHEA:19805]
